Organism: Daucus carota
Source: MapMan bin assignment (PLAZA 5.0)

Genes assigned to this bin (2):
- DCAR_010140
- DCAR_013883

MapMan bin: Vesicle trafficking > endocytic trafficking > ESCRT-mediated sorting > ESCRT-III complex > associated component FREE1
Identifier: 22.4.1.3.7
Parent bin: Vesicle trafficking > endocytic trafficking > ESCRT-mediated sorting > ESCRT-III complex
